Metabolic network rhea_SHEON of Shewanella oneidensis (strain ATCC 700550 / JCM 31522 / CIP 106686 / LMG 19005 / NCIMB 14063 / MR-1): one group of reactions.

- methylenetetrahydrofolate dehydrogenase (NADP(+)): (6R)-5,10-methylene-5,6,7,8-tetrahydrofolate + NADP(+) <=> (6R)-5,10-methenyltetrahydrofolate + NADPH [generic compartment 1]. Genes: SO_1792

Group: Oxidoreductases: acting on the CH-NH group of donors (EC 1.5)
